Organism: Rattus norvegicus

Receptors in cell-cell communication lists:
- Lgr4 (Leucine-rich repeat-containing G protein-coupled receptor 4): listed by ConnectomeDB2025; inferred from the human pair; PMID 27064449
- Tnfrsf11a: listed by ConnectomeDB2025; inferred from the human pair; PMID 11581298, 9367155

Ligand: Tnfsf11
Protein name: Tumor necrosis factor ligand superfamily member 11